Organism: Solanum tuberosum
Source: MapMan bin assignment (Mercator4 v7, UniTato)

Genes assigned to this bin (2):
- Soltu.DM.03G035940
- Soltu.DM.12G009980

MapMan bin: RNA biosynthesis > RNA polymerase II-dependent transcription > transcription co-activation > MEDIATOR complex > head module > component *(MED6)
Identifier: 14.3.4.5.1.1
Parent bin: RNA biosynthesis > RNA polymerase II-dependent transcription > transcription co-activation > MEDIATOR complex > head module
